Betaine biosynthesis via choline pathway in Xenorhabdus bovienii str. kraussei Quebec

Class: Amine and polyamine biosynthesis. Proteins placed by automatic annotation (unreviewed entries).

Sub-pathway: betaine from betaine aldehyde
Step 1 of 1: betaine-aldehyde dehydrogenase (EC 1.2.1.8); choline dehydrogenase (EC 1.1.99.1). Genes: betA (XBKQ1_2380040, A0A077P681)
  betaine aldehyde + NAD(+) + H2O = glycine betaine + NADH + 2 H(+) [RHEA:15305]
  choline + A = betaine aldehyde + AH2 [RHEA:17433]
Step 1 of 1: betaine-aldehyde dehydrogenase (EC 1.2.1.8). Genes: betB (XBKQ1_2380039, A0A077PJU8)
  betaine aldehyde + NAD(+) + H2O = glycine betaine + NADH + 2 H(+) [RHEA:15305]
  betaine aldehyde + NADP(+) + H2O = glycine betaine + NADPH + 2 H(+) [RHEA:30067]

Not placed at a step:
Other members. Genes: betI (XBKQ1_2380038, A0A077PFR8)
